# Cagra.2093s0006 targets

Organism: Capsella grandiflora
Source: PlantRegMap
Method: promoter scan with the factor's binding motif, no further support

Genes with the motif in their promoter (294):
Cagra.5641s0023 Cagra.0134s0006 Cagra.1361s0044 Cagra.21548s0001 Cagra.4031s0001 Cagra.3380s0006 Cagra.4031s0006 Cagra.5249s0016 Cagra.0917s0043 Cagra.3517s0028 Cagra.1671s0374 Cagra.1629s0044 Cagra.2552s0026 Cagra.14711s0004 Cagra.1189s0062 Cagra.9415s0004 Cagra.2179s0052 Cagra.10290s0003 Cagra.2440s0005 Cagra.9553s0007 Cagra.0753s0011 Cagra.14421s0003 Cagra.7796s0001 Cagra.1232s0010 Cagra.15036s0027
Cagra.0613s0010 Cagra.1264s0010 Cagra.0998s0013 Cagra.1629s0045 Cagra.0316s0056 Cagra.0407s0007 Cagra.0277s0030 Cagra.5641s0024 Cagra.8571s0001 Cagra.0448s0025 Cagra.4082s0028 Cagra.0570s0044 Cagra.0736s0040 Cagra.0004s0025 Cagra.2636s0006 Cagra.4153s0007 Cagra.3930s0002 Cagra.0542s0057 Cagra.2471s0028 Cagra.0629s0023 Cagra.0077s0002 Cagra.3381s0001 Cagra.0534s0033 Cagra.1561s0034 Cagra.0834s0026
Cagra.1220s0004 Cagra.20532s0001 Cagra.0179s0021 Cagra.0690s0040 Cagra.6777s0020 Cagra.2516s0027 Cagra.1209s0007 Cagra.12438s0002 Cagra.16384s0001 Cagra.4395s0052 Cagra.0824s0079 Cagra.0926s0100 Cagra.4137s0031 Cagra.1365s0126 Cagra.2374s0022 Cagra.0043s0008 Cagra.3132s0023 Cagra.0255s0043 Cagra.2848s0067 Cagra.0301s0023 Cagra.0447s0003 Cagra.4909s0012 Cagra.2848s0069 Cagra.3528s0008 Cagra.1262s0026
Cagra.0179s0022 Cagra.12076s0006 Cagra.0288s0011 Cagra.0542s0062 Cagra.1300s0004 Cagra.0096s0067 Cagra.6845s0031 Cagra.0753s0020 Cagra.18992s0002 Cagra.2675s0006 Cagra.1398s0007 Cagra.1183s0008 Cagra.0551s0047 Cagra.1772s0017 Cagra.30286s0001 Cagra.0566s0012 Cagra.0613s0001 Cagra.3930s0007 Cagra.2848s0068 Cagra.2021s0001 Cagra.10289s0001 Cagra.10514s0001 Cagra.26155s0001 Cagra.1062s0060 Cagra.9217s0027
Cagra.2300s0002 Cagra.2021s0003 Cagra.0179s0032 Cagra.2471s0030 Cagra.1364s0008 Cagra.5862s0008 Cagra.2968s0009 Cagra.5018s0001 Cagra.2238s0035 Cagra.0808s0007 Cagra.1179s0001 Cagra.4396s0028 Cagra.4808s0001 Cagra.6845s0034 Cagra.2350s0062 Cagra.1671s0280 Cagra.0925s0001 Cagra.1225s0063 Cagra.1194s0059 Cagra.4396s0039 Cagra.15365s0002 Cagra.2968s0010 Cagra.1427s0005 Cagra.2175s0037 Cagra.5070s0011
Cagra.1443s0010 Cagra.0248s0026 Cagra.9908s0004 Cagra.3517s0016 Cagra.11903s0002 Cagra.1671s0380 Cagra.1361s0047 Cagra.0686s0040 Cagra.6263s0011 Cagra.3823s0004 Cagra.2420s0012 Cagra.10510s0006 Cagra.2961s0044 Cagra.1232s0009 Cagra.1372s0028 Cagra.2412s0002 Cagra.1655s0032 Cagra.2771s0013 Cagra.0993s0048 Cagra.3364s0002 Cagra.0686s0037 Cagra.3527s0072 Cagra.7352s0011 Cagra.3675s0006 Cagra.13056s0011
Cagra.10180s0001 Cagra.2374s0018 Cagra.0891s0067 Cagra.0069s0005 Cagra.0946s0015 Cagra.3145s0002 Cagra.4715s0010 Cagra.16459s0001 Cagra.15986s0001 Cagra.0542s0041 Cagra.3346s0003 Cagra.0050s0040 Cagra.10427s0005 Cagra.1451s0011 Cagra.0531s0002 Cagra.0001s0014 Cagra.1004s0007 Cagra.21458s0001 Cagra.2238s0062 Cagra.0690s0011 Cagra.0050s0053 Cagra.0769s0015 Cagra.2281s0016 Cagra.4153s0001 Cagra.9536s0002
Cagra.0605s0035 Cagra.0925s0069 Cagra.0248s0040 Cagra.0389s0002 Cagra.0288s0008 Cagra.3373s0045 Cagra.1725s0118 Cagra.0888s0009 Cagra.27856s0002 Cagra.1317s0036 Cagra.0891s0033 Cagra.9801s0013 Cagra.7254s0001 Cagra.0114s0065 Cagra.24395s0005 Cagra.1078s0014 Cagra.2374s0019 Cagra.0753s0017 Cagra.0753s0018 Cagra.1504s0023 Cagra.0301s0025 Cagra.0666s0036 Cagra.2007s0053 Cagra.18855s0001 Cagra.12986s0002
Cagra.2329s0006 Cagra.0179s0020 Cagra.1554s0002 Cagra.1671s0299 Cagra.1062s0052 Cagra.4331s0002 Cagra.4093s0004 Cagra.0965s0002 Cagra.1671s0285 Cagra.0684s0014 Cagra.12428s0004 Cagra.0796s0002 Cagra.4011s0004 Cagra.0551s0046 Cagra.0608s0001 Cagra.2098s0054 Cagra.0001s0013 Cagra.5641s0050 Cagra.4497s0018 Cagra.0114s0046 Cagra.0134s0005 Cagra.0534s0012 Cagra.1399s0006 Cagra.0338s0021 Cagra.11502s0006
Cagra.4091s0021 Cagra.13768s0001 Cagra.3467s0017 Cagra.0834s0056 Cagra.12518s0002 Cagra.8583s0001 Cagra.0026s0011 Cagra.0876s0010 Cagra.1013s0012 Cagra.2515s0010 Cagra.3957s0004 Cagra.15225s0002 Cagra.1226s0041 Cagra.0407s0006 Cagra.3166s0008 Cagra.0255s0021 Cagra.7250s0008 Cagra.0450s0026 Cagra.2830s0001 Cagra.1655s0059 Cagra.6624s0025 Cagra.0288s0005 Cagra.2381s0010 Cagra.3134s0001 Cagra.1365s0127
Cagra.2350s0003 Cagra.0635s0037 Cagra.5641s0049 Cagra.0605s0017 Cagra.3651s0007 Cagra.3745s0009 Cagra.7254s0012 Cagra.1225s0111 Cagra.3812s0005 Cagra.2346s0017 Cagra.12283s0003 Cagra.8586s0003 Cagra.3696s0011 Cagra.0288s0010 Cagra.8287s0008 Cagra.9801s0012 Cagra.19062s0004 Cagra.2281s0030 Cagra.2356s0009 Cagra.5513s0001 Cagra.1742s0028 Cagra.1626s0031 Cagra.4396s0033 Cagra.14437s0001 Cagra.0316s0072
Cagra.10514s0002 Cagra.5575s0007 Cagra.3388s0005 Cagra.2098s0053 Cagra.0003s0040 Cagra.12428s0006 Cagra.1508s0056 Cagra.0993s0049 Cagra.1372s0017 Cagra.0551s0055 Cagra.12206s0009 Cagra.0084s0020 Cagra.0301s0022 Cagra.8967s0002 Cagra.0779s0009 Cagra.3706s0036 Cagra.14255s0002 Cagra.19206s0001 Cagra.1113s0003
